Organism: Cryobacterium frigoriphilum. Proteins placed by automatic annotation (unreviewed entries).

Sub-pathway: L-serine from 3-phospho-D-glycerate
Step 1 of 3: phosphoglycerate dehydrogenase (EC 1.1.1.95); 2-oxoglutarate reductase (EC 1.1.1.399). Genes: E3T55_08590 (A0A4R9A2I9)
  (2R)-3-phosphoglycerate + NAD(+) = 3-phosphooxypyruvate + NADH + H(+) [RHEA:12641]
  (R)-2-hydroxyglutarate + NAD(+) = 2-oxoglutarate + NADH + H(+) [RHEA:49612]
Step 2 of 3: phosphoserine transaminase (EC 2.6.1.52). Genes: E3T55_13935 (A0A4R8ZXM3)
  O-phospho-L-serine + 2-oxoglutarate = 3-phosphooxypyruvate + L-glutamate [RHEA:14329]
  4-(phosphooxy)-L-threonine + 2-oxoglutarate = (R)-3-hydroxy-2-oxo-4-phosphooxybutanoate + L-glutamate [RHEA:16573]
Step 3 of 3: phosphoserine phosphatase (EC 3.1.3.3). Genes: serB (E3T55_18360, A0A4R8ZUB7)
  O-phospho-L-serine + H2O = L-serine + phosphate [RHEA:21208]
  O-phospho-D-serine + H2O = D-serine + phosphate [RHEA:24873]

Pathway: L-serine biosynthesis (amino-acid biosynthesis) in Cryobacterium frigoriphilum.
